# Araha.59992s0001 targets

Organism: Arabidopsis halleri
Source: PlantRegMap
Method: promoter scan with the factor's binding motif, no further support

Genes with the motif in their promoter (346):
Araha.24719s0001, Araha.0550s0045, Araha.3199s0005, Araha.37560s0004, Araha.61506s0001, Araha.5667s0004, Araha.6542s0004, Araha.13525s0015, Araha.2190s0005, Araha.17083s0003, Araha.12163s0001, Araha.28943s0008, Araha.24337s0002, Araha.5148s0002, Araha.48576s0001, Araha.2596s0002, Araha.1089s0015, Araha.2893s0006, Araha.58577s0001, Araha.57714s0001, Araha.20846s0004, Araha.12966s0001, Araha.17323s0001, Araha.1682s0002, Araha.1407s0036,
Araha.3287s0004, Araha.10371s0012, Araha.3696s0014, Araha.32105s0001, Araha.0971s0021, Araha.0765s0002, Araha.38916s0003, Araha.24127s0007, Araha.44509s0001, Araha.11356s0002, Araha.4747s0002, Araha.65170s0008, Araha.3539s0020, Araha.16626s0002, Araha.6334s0005, Araha.0971s0002, Araha.6970s0013, Araha.45552s0001, Araha.0550s0002, Araha.17178s0004, Araha.3182s0001, Araha.34838s0002, Araha.10219s0008, Araha.18708s0003, Araha.2672s0001,
Araha.12857s0006, Araha.12381s0006, Araha.4168s0001, Araha.5556s0001, Araha.38578s0001, Araha.4378s0004, Araha.3897s0001, Araha.18545s0006, Araha.10973s0001, Araha.6420s0001, Araha.2760s0001, Araha.1612s0011, Araha.8488s0006, Araha.10230s0012, Araha.24559s0001, Araha.15624s0008, Araha.15863s0002, Araha.27482s0002, Araha.49666s0002, Araha.6339s0004, Araha.28943s0005, Araha.10656s0003, Araha.18507s0001, Araha.27367s0001, Araha.19245s0003,
Araha.25896s0002, Araha.67639s0001, Araha.40988s0001, Araha.51735s0002, Araha.15426s0001, Araha.1512s0004, Araha.16557s0002, Araha.15805s0006, Araha.5366s0012, Araha.18368s0001, Araha.18229s0006, Araha.15294s0002, Araha.32389s0001, Araha.30656s0001, Araha.1657s0001, Araha.9209s0003, Araha.1614s0005, Araha.15276s0001, Araha.7381s0004, Araha.20468s0011, Araha.9032s0006, Araha.7279s0007, Araha.63101s0003, Araha.8974s0006, Araha.43260s0001,
Araha.8974s0010, Araha.35607s0012, Araha.11312s0004, Araha.48364s0001, Araha.29249s0001, Araha.3034s0039, Araha.32575s0002, Araha.0490s0006, Araha.30828s0007, Araha.6365s0015, Araha.13672s0015, Araha.25299s0019, Araha.3141s0001, Araha.13525s0012, Araha.23575s0002, Araha.27285s0003, Araha.16112s0002, Araha.19064s0001, Araha.18217s0003, Araha.6022s0016, Araha.8312s0001, Araha.8819s0008, Araha.8367s0005, Araha.41871s0002, Araha.2234s0005,
Araha.15394s0001, Araha.0099s0001, Araha.22085s0001, Araha.2084s0006, Araha.24247s0004, Araha.7025s0006, Araha.4041s0001, Araha.45289s0001, Araha.0146s0002, Araha.4262s0001, Araha.0018s0026, Araha.49938s0001, Araha.1905s0002, Araha.24867s0004, Araha.53720s0001, Araha.12824s0004, Araha.0391s0013, Araha.4299s0003, Araha.9249s0001, Araha.0632s0028, Araha.4747s0003, Araha.2286s0002, Araha.25676s0012, Araha.3974s0006, Araha.11952s0001,
Araha.63847s0001, Araha.4815s0003, Araha.0253s0005, Araha.15627s0006, Araha.22043s0002, Araha.39335s0003, Araha.11756s0146, Araha.2722s0015, Araha.7166s0002, Araha.29818s0001, Araha.46488s0001, Araha.33603s0001, Araha.18696s0002, Araha.6262s0003, Araha.13696s0003, Araha.25200s0001, Araha.11756s0444, Araha.58702s0001, Araha.14402s0005, Araha.2912s0006, Araha.7913s0004, Araha.13672s0010, Araha.23810s0012, Araha.27194s0003, Araha.58130s0001,
Araha.6604s0006, Araha.25099s0006, Araha.65387s0006, Araha.9862s0002, Araha.9776s0006, Araha.11756s0237, Araha.10914s0001, Araha.18459s0022, Araha.18068s0001, Araha.0550s0010, Araha.10139s0011, Araha.31973s0003, Araha.3091s0011, Araha.0889s0005, Araha.12786s0005, Araha.35276s0007, Araha.13696s0006, Araha.43982s0007, Araha.3403s0005, Araha.3975s0008, Araha.59185s0002, Araha.40961s0001, Araha.2321s0008, Araha.25874s0012, Araha.17178s0003,
Araha.13820s0004, Araha.10872s0002, Araha.11900s0007, Araha.11664s0010, Araha.12076s0003, Araha.5421s0004, Araha.18948s0004, Araha.41014s0002, Araha.1964s0003, Araha.25909s0001, Araha.30937s0001, Araha.1264s0001, Araha.13738s0002, Araha.10723s0004, Araha.16643s0003, Araha.3362s0055, Araha.1503s0012, Araha.4737s0005, Araha.12096s0003, Araha.1131s0001, Araha.29876s0001, Araha.3539s0021, Araha.19790s0002, Araha.4229s0003, Araha.41597s0002,
Araha.11408s0002, Araha.13525s0016, Araha.3403s0015, Araha.7025s0005, Araha.47829s0001, Araha.7166s0003, Araha.61164s0001, Araha.0488s0003, Araha.3696s0015, Araha.61250s0002, Araha.28948s0001, Araha.1735s0008, Araha.32416s0005, Araha.17080s0004, Araha.6810s0002, Araha.24263s0001, Araha.51150s0001, Araha.26377s0002, Araha.12666s0002, Araha.21006s0002, Araha.6339s0003, Araha.22181s0001, Araha.13230s0002, Araha.34838s0003, Araha.7406s0017,
Araha.13672s0016, Araha.27788s0004, Araha.13567s0006, Araha.37157s0001, Araha.37560s0005, Araha.6159s0003, Araha.6262s0004, Araha.1407s0035, Araha.63584s0001, Araha.26847s0002, Araha.3601s0002, Araha.0971s0022, Araha.26432s0002, Araha.15729s0001, Araha.21886s0001, Araha.0550s0016, Araha.60579s0001, Araha.18479s0019, Araha.2138s0006, Araha.4860s0016, Araha.32473s0003, Araha.2866s0002, Araha.46557s0002, Araha.20468s0010, Araha.3287s0020,
Araha.2131s0001, Araha.21305s0009, Araha.17616s0008, Araha.28943s0003, Araha.13408s0001, Araha.55989s0001, Araha.10590s0007, Araha.1407s0031, Araha.2561s0012, Araha.1089s0005, Araha.12673s0001, Araha.9764s0007, Araha.39644s0001, Araha.0765s0007, Araha.11756s0418, Araha.7900s0005, Araha.4857s0002, Araha.1420s0004, Araha.27959s0002, Araha.5635s0002, Araha.4056s0016, Araha.34065s0003, Araha.14757s0006, Araha.0364s0001, Araha.3093s0032,
Araha.24841s0004, Araha.5826s0009, Araha.11551s0021, Araha.1787s0005, Araha.3772s0003, Araha.20405s0006, Araha.7400s0005, Araha.6051s0002, Araha.4931s0005, Araha.1657s0004, Araha.2152s0010, Araha.22099s0002, Araha.18459s0004, Araha.2977s0010, Araha.25874s0013, Araha.1445s0002, Araha.15429s0001, Araha.24225s0001, Araha.3202s0015, Araha.21654s0003, Araha.4978s0001, Araha.9462s0005, Araha.6292s0004, Araha.7538s0002, Araha.21076s0008,
Araha.5929s0004, Araha.12776s0014, Araha.0632s0004, Araha.1289s0002, Araha.21255s0001, Araha.10953s0003, Araha.19020s0001, Araha.1089s0016, Araha.12280s0002, Araha.68020s0001, Araha.71473s0001, Araha.11756s0271, Araha.46353s0001, Araha.0473s0002, Araha.16686s0001, Araha.11658s0007, Araha.3403s0001, Araha.0971s0015, Araha.1159s0007, Araha.7612s0006, Araha.7363s0004
